Shewanella sp. MR-4
===================

Carbohydrate-active enzymes of this genome, by CAZy family (locus or protein name [GenBank protein]).
Taxonomy ID: 60480
Lineage: cellular organisms; Bacteria; Pseudomonadati; Pseudomonadota; Gammaproteobacteria; Alteromonadales; Shewanellaceae; Shewanella; unclassified Shewanella
Glycoside Hydrolases (GH) in 37 proteins; GlycosylTransferases (GT) in 26 proteins; Carbohydrate Esterases (CE) in 3 proteins; Auxiliary Activitys (AA) in 1 proteins; Carbohydrate-Binding Modules (CBM) in 10 proteins

GH3 (1): Shewmr4_1726 [ABI38800.1]
GH13 (4): Shewmr4_0064 [ABI37145.1]; Shewmr4_2133 [ABI39206.1]; Shewmr4_2135 [ABI39208.1]; Shewmr4_2136 [ABI39209.1]
GH15 (1): Shewmr4_1869 [ABI38943.1]
GH18+CBM5+CBM5 (1): Shewmr4_2805 [ABI39876.1]
GH20 (1): Shewmr4_2936 [ABI40007.1]
GH23 (3): Shewmr4_1237 [ABI38317.1]; Shewmr4_2111 [ABI39184.1]; Shewmr4_3830 [ABI40893.1]
GH23+CBM50+CBM50 (1): Shewmr4_3414 [ABI40480.1]
GH23+CBM50+CBM50+CBM50 (1): Shewmr4_2162 [ABI39235.1]
GH43 (5): Shewmr4_1982 [ABI39055.1]; Shewmr4_1990 [ABI39063.1]; Shewmr4_1991 [ABI39064.1]; Shewmr4_1995 [ABI39068.1]; Shewmr4_1999 [ABI39072.1]
GH43+CBM13 (1): Shewmr4_1996 [ABI39069.1]
GH73 (1): Shewmr4_1267 [ABI38347.1]
GH77 (1): Shewmr4_2759 [ABI39830.1]
GH97 (1): Shewmr4_1876 [ABI38950.1]
GH103 (3): Shewmr4_0989 [ABI38069.1]; Shewmr4_2171 [ABI39244.1]; Shewmr4_2269 [ABI39340.1]
GH109 (2): Shewmr4_2535 [ABI39606.1]; Shewmr4_1375 [ABI38453.1]
GH146 (1): Shewmr4_1993 [ABI39066.1]
GH186 (3): Shewmr4_3046 [ABI40117.1]; Shewmr4_1829 [ABI38903.1]; Shewmr4_2353 [ABI39424.1]
GHnc (4): Shewmr4_2018 [ABI39091.1]; Shewmr4_2978 [ABI40049.1]; Shewmr4_0988 [ABI38068.1]; Shewmr4_1660 [ABI38736.1]
GT1 (1): Shewmr4_3546 [ABI40611.1]
GT2 (5): Shewmr4_0345 [ABI37425.1]; Shewmr4_1325 [ABI38404.1]; Shewmr4_1830 [ABI38904.1]; Shewmr4_3535 [ABI40600.1]; Shewmr4_3884 [ABI40947.1]
GT4 (3): Shewmr4_1327 [ABI38406.1]; Shewmr4_3889 [ABI40952.1]; Shewmr4_3895 [ABI40958.1]
GT5 (1): Shewmr4_2754 [ABI39825.1]
GT9 (1): Shewmr4_3896 [ABI40959.1]
GT19 (1): Shewmr4_2628 [ABI39699.1]
GT28 (1): Shewmr4_3570 [ABI40634.1]
GT30 (1): Shewmr4_3898 [ABI40961.1]
GT35 (1): Shewmr4_2756 [ABI39827.1]
GT51 (3): Shewmr4_0624 [ABI37704.1]; Shewmr4_3077 [ABI40148.1]; Shewmr4_3704 [ABI40767.1]
GT83 (1): Shewmr4_3882 [ABI40945.1]
GT104 (1): Shewmr4_2037 [ABI39110.1]
GT119 (2): Shewmr4_3571 [ABI40635.1]; Shewmr4_0990 [ABI38070.1]
GT122 (1): Shewmr4_1324 [ABI38403.1]
GTnc (3): Shewmr4_1358 [ABI38436.1]; Shewmr4_1323 [ABI38402.1]; Shewmr4_1326 [ABI38405.1]
CE9 (2): Shewmr4_2531 [ABI39602.1]; Shewmr4_2933 [ABI40004.1]
CE11 (1): Shewmr4_3565 [ABI40629.1]
AA10+CBM73 (1): Shewmr4_3027 [ABI40098.1]
CBM48+GH13 (2): Shewmr4_2757 [ABI39828.1]; Shewmr4_2758 [ABI39829.1]
CBM50 (3): Shewmr4_0030 [ABI37112.1]; Shewmr4_0595 [ABI37675.1]; Shewmr4_1122 [ABI38202.1]